Organism: Mus musculus (translated from human by orthology)
Evidence: text mining, prediction, high-throughput screens or automatic expansion of pathway diagrams; not curated as such by hand

Text-mined or predicted regulation:
1. Cdk1 (Cyclin-dependent kinase 1) acts on [this gene product] [NetworKIN; PMID 17570479]
2. Cdk2 (Cyclin-dependent kinase 2) acts on [this gene product] [NetworKIN; PMID 17570479]
3. Dusp4 (Dual specificity protein phosphatase 4) acts on [this gene product] [REACH; PMID 26184564]
4. F2 (Prothrombin) acts on [this gene product] [Sparser; PMID 34516752]
5. Gsk3b (Glycogen synthase kinase-3 beta) acts on [this gene product] [NetworKIN; PMID 17570479]
6. Pa2g4 (Proliferation-associated protein 2G4) acts on [this gene product] [REACH; PMID 8846784]
7. Atf1 (Cyclic AMP-dependent transcription factor ATF-1) induces transcription of [this gene product] [ExTRI, ReMap, DoRothEA confidence D; PMID 8887554]
8. Neurod1 (Neurogenic differentiation factor 1) induces transcription of [this gene product] [ExTRI; PMID 10781029]
9. Stat1 induces transcription of [this gene product] [ExTRI, PAZAR, DoRothEA confidence D; PMID 23365759]
10. Transcription factors without a cited paper, each regulates transcription of [this gene product]: Bhlhe22, Crem, E2f5, Ebf1, Ikzf1, Irf4, Junb, Mef2c, Nr2c2, Nr2f2, Pbx2, Smad1, Spib, Tbx21, Zfp644 [ReMap, DoRothEA confidence D]; Cebpa, Ctcf, Egr1, Esr1, Ets1, Foxa1, Gata2, Gata3, Hnf4a, Prdm14, Tfap2c [PAZAR, DoRothEA confidence D]; E2f4 [ARACNe-GTEx, PAZAR, DoRothEA confidence D]; Spi1 [ENCODE-proximal, PAZAR, ReMap, DoRothEA confidence B]
11. Phosphorylation at Thr208 by Mapk11 [Reactome]
12. Phosphorylation at Thr303 by [this gene product] [Sparser; PMID 9628873]
13. Phosphorylation at Thr320 by Dusp4 [REACH; PMID 26184564]; F2 [Sparser; PMID 34516752]; Cdk1 [KEA; PMID 17570479]; Mapk11 [Reactome]

Target: Mapkapk2
Identifier: P49138
Protein name: MAP kinase-activated protein kinase 2